Lupus therapies
Mus musculus pathway, WikiPathways WP5560
This pathway was inferred from Homo sapiens pathway WP5560.gpml (WP5560_r139562) with a 83.0% conversion rate.
Classified as: T cell; glomerular cell; dendritic cell; macrophage; lupus erythematosus; plasma cell; drug pathway; neutrophil; B cell

Therapeutic approaches in systemic lupus erythematosus (SLE) increasingly focus on modulating B and T cell activity.

B cell–directed therapies involve targeting specific surface receptors such as CD19, CD20, CD22, CD38, and CD40, as well as blocking B cell-related cytokines like BAFF (B-cell activating factor, also known as TNFSF13B).  T cell-focused strategies include blocking co-stimulatory pathways (e.g. CD40–CD40L, CD80/86–CD28, ICOS–ICOSL) and inhibiting pro-inflammatory cytokines, including IL-6, IL-12, IL-17, IL-23, and IFN-γ.

Inspired by Figure 1 in Su et al. (2024).

Interactions (the order is not curated; it follows the arrows of the diagram):
1. (Vobarilizumab, Tocilizumab) leads to Il6ra
2. Ustekinumab leads to Il12a:Il12b complex
3. Sirukumab leads to Il6
4. Guselkumab leads to Il23a:Il12b complex
5. Secukinumab leads to (Il17a, Il17b, Il17c, Il17d, Il25, Il17f)
6. (Obexelimab, Inebilizumab) leads to Cd19
7. MHC leads to TCR
8. AMG 811 leads to Ifng
9. Cd40 leads to Cd40lg (inhibited by (Dapirolizumab pegol, BI655064, Ianalumab))
10. cell leads to cell
11. cell leads to Tnfsf13b
12. cell leads to C1qa
13. cell leads to C1qc
14. Epratuzumab leads to Cd22
15. MHC II leads to TCR
16. cell leads to Autoantibodies
17. Autoantibodies leads to Immune complex
18. Immune complex leads to cell
19. (Cd86, Cd80) leads to Cd28 (inhibited by CTLA4-Ig)
20. (Rituximab, Ocrelizumab, Obinutuzumab, Ofatumumab) leads to Ms4a1
21. (Belimumab, Ianalumab, Tabalumab, Atacicept) leads to Tnfsf13b
22. (C1qa, C1qb, C1qc, C2, C3, C4b) leads to cell
23. (Daratumumab, Mezagitamab) leads to Cd38
24. Telitacicept leads to Tnfsf13b

Genes and proteins (28): Cd40, Cd40lg, Il17a, Il6, Cd86, Cd80, Cd28, Cd19, Cd22, Ms4a1, Cd38, Il6ra, Tnfsf13b, Il23a, Il12b, Il12a, Il17b, Il17c, Il17d, Il25, Il17f, Ifng, C1qa, C1qb, C1qc, C2, C3, C4b

Metabolites: Dapirolizumab pegol (DrugBank DB16131), BI655064, Rituximab (DrugBank DB00073), Ocrelizumab (DrugBank DB11988), Obinutuzumab (DrugBank DB08935), Ofatumumab (DrugBank DB06650), Obexelimab (DrugBank DB15032), Inebilizumab (DrugBank DB12530), Epratuzumab (DrugBank DB04958), Daratumumab (DrugBank DB09331), Mezagitamab (DrugBank DB16370), Belimumab (DrugBank DB08879), Ianalumab (DrugBank DB16666), Tabalumab (DrugBank DB11657), Telitacicept (DrugBank DB18312), Ustekinumab (DrugBank DB05679), Guselkumab (DrugBank DB11834), Secukinumab (DrugBank DB09029), Sirukumab (DrugBank DB14891), Vobarilizumab (DrugBank DB14891), Tocilizumab (DrugBank DB06273), Atacicept (DrugBank DB06399), AMG 811, CTLA4-Ig

Diagram labels: Dendritic cell; B cell; T cell; Macrophage; Neutrophil; Complement factors; Plasma cell; Glomerular cell
Notes on components:
- Cd40lg: "CD40L" in source
- Il17a: "IL17" in source
- Obexelimab: "XmAb5871" in source
- Inebilizumab: "MEDI551" in source
- Ianalumab: "VAY736" in source
- Sirukumab: "CNTO 136" in source
- Vobarilizumab: "ALX-0061" in source
- Ms4a1: "CD20" in source
- Tnfsf13b: "BAFF" in source
- Il12a: "IL17" in source
- Il12b: "IL17" in source
- Il17b: "IL17" in source
- Il17c: "IL17" in source
- Il17d: "IL17" in source
- Il25: "IL17" in source
- Il17f: "IL17" in source
References:
- Su X et al. (2024) Systemic lupus erythematosus: pathogenesis and targeted therapy. Mol Biomed. PMID 39472388